# Cobalamin transport and metabolism - Streptomyces reticuli
KEGG pathway srw04980
Organism: Streptomyces reticuli (Prokaryotes > Bacteria > Actinomycetota > Streptomyces)
Derived from the reference map by orthology, which does not show that the pathway is active here.
Class: Organismal Systems > Digestive system

[Interactions and regulation (reference wiring, genes placed by orthology)]
  TUE45_05857 [MMAB] activates Cob(II)alamin by binding.
  Cobamide coenzyme activates mutB_1/mutA.
  Cobamide coenzyme binds TUE45_05877 [MMAA]/TUE45_06440 [MMAA].
  TUE45_05877 [MMAA]/TUE45_06440 [MMAA] binds mutB_1/mutA.

[Genes]
  TUE45_05857: Cob(I)yrinic acid a,c-diamide adenosyltransferase [K00798; EC 2.5.1.17]
  TUE45_05877: putative GTPase/MT1543 [K07588; EC 3.6.5.-]
  TUE45_06440: putative GTPase/MT1543 [K07588; EC 3.6.5.-]
  mutB_1 (TUE45_06441): Methylmalonyl-CoA mutase large subunit [K01847; EC 5.4.99.2]
  mutA (TUE45_06442): Methylmalonyl-CoA mutase small subunit [K01847; EC 5.4.99.2]
  metH (TUE45_02084): Methionine synthase [K00548; EC 2.1.1.13]
